Type X secretion system in Parviterribacteraceae bacterium J379

Genome GCA_024666565.1 (Actinomycetota); 1 of 6 orthologous groups present.

- ChiX, Type X secretion system peptidoglycan hydrolase component ChiX (COG6078): LRS13_14415 (UUY01918.1, 224 aa)
Not found in this genome: ChiW (COG6077), ChiY (COG6079), ChiZ (COG6080), LydA (COG6081), ZliS (COG3926)
